Cell wall organisation > sporopollenin > biosynthesis > transcriptional key regulator (MS188)
Zea mays, MapMan bin assignment (PLAZA 5.0)

Identifier: 21.8.1.2
Parent bin: Cell wall organisation > sporopollenin > biosynthesis

Genes assigned to this bin (1):
- LOC100279834 (uncharacterized LOC100279834)
